AGORA2 Photobacterium damselae subsp damselae CIP 102761: Peptide metabolism
Organism: Photobacterium damselae subsp damselae CIP 102761
18 reactions and 8 genes.
Reactions are grouped by the subsystem they have in other AGORA2 strains.

reaction | equation | compartment | EC | gene rule | PMID
Hydrolysis of L-alanyl-L-aspartate | L-alanyl-L-aspartate + H2O <=> L-alanine + L-aspartate | cytoplasm | 3.4.11.23 | VDA_RS01270 or VDA_RS15250 or VDA_RS10985 or VDA_RS05785 or VDA_RS09335 or VDA_RS19625 or VDA_RS09645 or VDA_RS09650 or VDA_RS19625 | -
Hydrolysis of L-alanyl-L-glutamine | L-alanyl-L-glutamine + H2O <=> L-alanine + L-glutamine | cytoplasm | 3.4.11.23 | VDA_RS01270 or VDA_RS15250 or VDA_RS10985 or VDA_RS05785 or VDA_RS09335 or VDA_RS19625 or VDA_RS09645 or VDA_RS09650 or VDA_RS19625 | -
Hydrolysis of L-alanyl-L-glutamate | L-alanyl-L-glutamate + H2O <=> L-alanine + L-glutamate | cytoplasm | 3.4.11.23 | VDA_RS01270 or VDA_RS15250 or VDA_RS10985 or VDA_RS05785 or VDA_RS09335 or VDA_RS19625 or VDA_RS09645 or VDA_RS09650 or VDA_RS19625 | -
Hydrolysis of L-alanylglycine | L-alanylglycine + H2O <=> L-alanine + Glycine | cytoplasm | 3.4.11.23 | VDA_RS01270 or VDA_RS10985 or VDA_RS15250 or VDA_RS05785 or VDA_RS09335 or VDA_RS19625 or VDA_RS09650 or VDA_RS09645 or VDA_RS19625 | -
Hydrolysis of L-alanyl-L-histidine | L-alanyl-L-histidine + H2O <=> L-alanine + L-histidine | cytoplasm | 3.4.11.23 | VDA_RS01270 or VDA_RS10985 or VDA_RS15250 or VDA_RS05785 or VDA_RS09335 or VDA_RS19625 or VDA_RS09645 or VDA_RS09650 or VDA_RS19625 | -
Hydrolysis of L-alanyl-L-leucine | L-alanyl-L-leucine + H2O <=> L-alanine + L-leucine | cytoplasm | 3.4.11.23 | VDA_RS01270 or VDA_RS15250 or VDA_RS10985 or VDA_RS05785 or VDA_RS09335 or VDA_RS19625 or VDA_RS09650 or VDA_RS09645 or VDA_RS19625 | -
Hydrolysis of L-alanyl-L-threonine | L-alanyl-L-threonine + H2O <=> L-alanine + L-threonine | cytoplasm | 3.4.11.23 | VDA_RS01270 or VDA_RS15250 or VDA_RS10985 or VDA_RS05785 or VDA_RS09335 or VDA_RS19625 or VDA_RS09650 or VDA_RS09645 or VDA_RS19625 | -
Hydrolysis of L-methionyl-L-alanine | H2O + L-methionyl-L-alanine <=> L-alanine + L-methionine | cytoplasm | 3.4.11.23 | VDA_RS01270 or VDA_RS15250 or VDA_RS10985 or VDA_RS05785 or VDA_RS09335 or VDA_RS19625 or VDA_RS09650 or VDA_RS09645 or VDA_RS19625 | -
Hydrolysis of Glycyl-L-methionine | Glycyl-L-methionine + H2O <=> Glycine + L-methionine | cytoplasm | 3.4.11.23 | VDA_RS01270 or VDA_RS10985 or VDA_RS15250 or VDA_RS05785 or VDA_RS09335 or VDA_RS19625 or VDA_RS09645 or VDA_RS09650 or VDA_RS19625 | -
Hydrolysis of Glycyl-L-asparagine | Glycyl-L-asparagine + H2O <=> L-asparagine + Glycine | cytoplasm | 3.4.11.23 | VDA_RS01270 or VDA_RS10985 or VDA_RS15250 or VDA_RS05785 or VDA_RS09335 or VDA_RS19625 or VDA_RS09650 or VDA_RS09645 or VDA_RS19625 | -
Hydrolysis of Glycyl-L-aspartate | Glycyl-L-aspartate + H2O <=> L-aspartate + Glycine | cytoplasm | 3.4.11.23 | VDA_RS01270 or VDA_RS15250 or VDA_RS10985 or VDA_RS05785 or VDA_RS09335 or VDA_RS19625 or VDA_RS09650 or VDA_RS09645 or VDA_RS19625 | -
Hydrolysis of Glycyl-L-glutamine | Glycyl-L-glutamine + H2O <=> L-glutamine + Glycine | cytoplasm | 3.4.11.23 | VDA_RS01270 or VDA_RS10985 or VDA_RS15250 or VDA_RS05785 or VDA_RS09335 or VDA_RS19625 or VDA_RS09650 or VDA_RS09645 or VDA_RS19625 | -
Hydrolysis of Glycyl-L-glutamate | Glycyl-L-glutamate + H2O <=> L-glutamate + Glycine | cytoplasm | 3.4.11.23 | VDA_RS01270 or VDA_RS15250 or VDA_RS10985 or VDA_RS05785 or VDA_RS09335 or VDA_RS19625 or VDA_RS09650 or VDA_RS09645 or VDA_RS19625 | -
Hydrolysis of Glycylleucine | Glycylleucine + H2O <=> Glycine + L-leucine | cytoplasm | 3.4.11.2 | VDA_RS01270 or VDA_RS10985 or VDA_RS15250 or VDA_RS05785 or VDA_RS09335 or VDA_RS19625 or VDA_RS09645 or VDA_RS09650 or VDA_RS19625 | -
Hydrolysis of Glycylphenylalanine | Glycylphenylalanine + H2O <=> Glycine + L-phenylalanine | cytoplasm | 3.4.11.2 | VDA_RS01270 or VDA_RS15250 or VDA_RS10985 or VDA_RS05785 or VDA_RS09335 or VDA_RS19625 or VDA_RS09645 or VDA_RS09650 or VDA_RS19625 | -
Hydrolysis of Prolylglycine | Glycylproline + H2O <=> Glycine + L-proline | cytoplasm | 3.4.13.18 | VDA_RS01270 or VDA_RS10985 or VDA_RS15250 or VDA_RS05785 or VDA_RS09335 or VDA_RS19625 or VDA_RS09650 or VDA_RS09645 or VDA_RS19625 | -
Hydrolysis of Glycyl-L-tyrosine | Glycyl-L-tyrosine + H2O <=> Glycine + L-tyrosine | cytoplasm | 3.4.11.23 | VDA_RS01270 or VDA_RS15250 or VDA_RS10985 or VDA_RS05785 or VDA_RS09335 or VDA_RS19625 or VDA_RS09650 or VDA_RS09645 or VDA_RS19625 | -
Gly-Cys aminopeptidase | Gly-Cys + H2O => L-cysteine + Glycine | cytoplasm | - | VDA_RS01270 or VDA_RS10985 or VDA_RS15250 or VDA_RS05785 or VDA_RS09335 or VDA_RS19625 or VDA_RS09645 or VDA_RS09650 or VDA_RS19625 | -

Genes: VDA_RS01270, VDA_RS15250, VDA_RS10985, VDA_RS05785, VDA_RS09335, VDA_RS19625, VDA_RS09645, VDA_RS09650